Glycogen biosynthesis in Colletotrichum spinosum

Class: Glycan biosynthesis. Proteins placed by automatic annotation (unreviewed entries).

Member: glycogen(starch) synthase (EC 2.4.1.11). Genes: gsy-1 (C8035_v012131, A0A4R8Q5R8)
  [(1->4)-alpha-D-glucosyl](n) + UDP-alpha-D-glucose = [(1->4)-alpha-D-glucosyl](n+1) + UDP + H(+) [RHEA:18549]
Other members. Genes: celB (C8035_v011665, A0A4R8Q3K6), gbeA (C8035_v002654, A0A4R8QGR5)
